Organism: Monilinia vaccinii-corymbosi. Proteins placed by automatic annotation (unreviewed entries).

Sub-pathway: AMP from IMP
Step 1 of 2: adenylosuccinate synthase (EC 6.3.4.4). Genes: DSL72_006601 (A0A8A3PMT2)
  IMP + L-aspartate + GTP = N(6)-(1,2-dicarboxyethyl)-AMP + GDP + phosphate + 2 H(+) [RHEA:15753]
Step 2 of 2: adenylosuccinate lyase (EC 4.3.2.2). Genes: DSL72_007430 (A0A8A3PN11)
  (2S)-2-[5-amino-1-(5-phospho-beta-D-ribosyl)imidazole-4-carboxamido]succinate = 5-amino-1-(5-phospho-beta-D-ribosyl)imidazole-4-carboxamide + fumarate [RHEA:23920]
  N(6)-(1,2-dicarboxyethyl)-AMP = fumarate + AMP [RHEA:16853]

Pathway: AMP biosynthesis via de novo pathway (purine metabolism) in Monilinia vaccinii-corymbosi.
